Organism: Lonicera japonica
Source: MapMan bin assignment (PLAZA 5.0)

HECT-type (9):
Lj1A1240G33, Lj1C891T9, Lj2A125G62, Lj2C125G13, Lj3A979T60, Lj3C755T2, Lj4C86T7, Lj5C179T14, Lj9C393T4

U-Box (46):
Lj1P1055T24, Lj2P316T58, Lj2P958T7, Lj3A1066G67, Lj2C19T2, Lj2C959T2, Lj4A851T41, Lj7C368T1, Lj3P130T2, Lj2C61T5, Lj3A874G70, Lj3P862T14, Lj6A747G70, Lj2P958T9, Lj1C1054T2, Lj2C1060G12, Lj3P108T17, Lj2A1119T35, Lj6A824G75, Lj3P120T4, Lj1C268T5, Lj9A647G37, Lj2A1150G36, Lj9P450T46, Lj2P960T8,
Lj1P1176T31, Lj2C50G2, Lj4C203T2, Lj7P555T36, Lj4A7G82, Lj9A601G41, Lj7C86G4, Lj4C158T3, Lj2A1119T37, Lj5P210T46, Lj6P733T51, Lj1C1054G3, Lj3A900G47, Lj4P694T22, Lj2P516T13, Lj4P753T27, Lj3A1026T85, Lj3A969T49, Lj5P121T25, Lju41C30T3, Lj6P804T36

RING-domain (193):
Lj1A1017T56, Lj1A1020T52, Lj1A1143T39, Lj1A138T73, Lj1A155T26, Lj1A18T25, Lj1A26T29, Lj1A42T61, Lj1A461G26, Lj1A714G27, Lj1A894T47, Lj1A918T46, Lj1C1207T4, Lj1C191G1, Lj1C44G0, Lj1C810T1, Lj1C836T14, Lj1C906T2, Lj1C994G8, Lj1P1057T17, Lj1P1148T23, Lj1P130T28, Lj1P148T17, Lj1P553T12, Lj1P690T11,
Lj1P724T11, Lj1P845T24, Lj2A110G55, Lj2A111G57, Lj2A111T61, Lj2A1150T38, Lj2A163T68, Lj2A242T74, Lj2A27G62, Lj2A345T29, Lj2A353T13, Lj2A365T88, Lj2A437G31, Lj2A484T46, Lj2A632T28, Lj2A76T78, Lj2A8T44, Lj2C1029T9, Lj2C1061T2, Lj2C1067T7, Lj2C1179T8, Lj2C194G5, Lj2C36T6, Lj2C713G1, Lj2C96G20,
Lj2P1079T25, Lj2P1086T54, Lj2P181T14, Lj2P236T40, Lj2P237T12, Lj2P365T84, Lj2P502T24, Lj2P538T23, Lj2P592T24, Lj2P792T6, Lj2P826T12, Lj3A1010T57, Lj3A1010T58, Lj3A1061G47, Lj3A1063T62, Lj3A806T49, Lj3A876T41, Lj3A880T115, Lj3A907T65, Lj3A931G48, Lj3A954G64, Lj3C693G7, Lj3C811G1, Lj3C904G8, Lj3P1064T32,
Lj3P802T37, Lj3P823T20, Lj3P939T83, Lj3P965T55, Lj4A180T58, Lj4A225T62, Lj4A411T27, Lj4A411T28, Lj4A729T42, Lj4C22T17, Lj4C409G2, Lj4C61T9, Lj4C769G12, Lj4C833T6, Lj4E783T0, Lj4P132T23, Lj4P239T24, Lj4P279T8, Lj4P408T10, Lj4P408T12, Lj4P411T19, Lj4P729T23, Lj4P855T6, Lj5A132T87, Lj5A153T49,
Lj5A36G79, Lj5A395G43, Lj5C106T14, Lj5C28T8, Lj5C391G14, Lj5C396G7, Lj5P120T23, Lj5P122T38, Lj5P167T14, Lj5P201T16, Lj5P233T15, Lj5P611T26, Lj5P613T17, Lj6A565G29, Lj6A667T29, Lj6A749G48, Lj6A818G49, Lj6C173T10, Lj6C635T4, Lj6C665T9, Lj6C717T11, Lj6C738G3, Lj6C787T8, Lj6P662T51, Lj6P680T34,
Lj6P711T46, Lj6P717T77, Lj6P782T98, Lj6P786T60, Lj6P802T25, Lj7A426T65, Lj7A474T27, Lj7A500T116, Lj7A518T102, Lj7A519T40, Lj7A551T53, Lj7A581T55, Lj7A602G39, Lj7A640T26, Lj7A713T55, Lj7C13T0, Lj7C703T10, Lj7P409T32, Lj7P467T12, Lj7P506T52, Lj7P509T71, Lj7P557T40, Lj7P563T11, Lj7P589T34, Lj7P659T21,
Lj8A292T30, Lj8C104T2, Lj8C217T6, Lj8C25G22, Lj8C291T15, Lj8C303G5, Lj8C42G3, Lj8C55G14, Lj8C64G7, Lj8C82T4, Lj8C85G10, Lj8C85T14, Lj8P113T24, Lj8P156T32, Lj8P304T36, Lj9A441T93, Lj9A455T56, Lj9A464T87, Lj9A466T80, Lj9A48T13, Lj9A550G67, Lj9A560G41, Lj9A578G59, Lj9A598T70, Lj9A695T55,
Lj9A728T24, Lj9A79T11, Lj9C146G5, Lj9C355G13, Lj9C357G3, Lj9C496G12, Lj9C539T22, Lj9P413T42, Lj9P622T7, Lj9P683T10, Lj9P729T20, Lju124C25T1, Lju41C14T14, Lju41C28T10, Lju41C33T5, Lju41C44G7, Lju41C7T11, Lju41C7T2

RBR-type (18):
Lj1A1142T64, Lj1A184T43, Lj1C184T3, Lj2A1036T54, Lj2A235G62, Lj2C539T1, Lj3A229G8, Lj4P746T53, Lj5C202T15, Lj5C83T10, Lj6A57G43, Lj6P761T22, Lj7A693T93, Lj8A198G47, Lj9A378T61, Lj9A697T52, Lj9C365G18, Lj9C697T9

MapMan bin: Protein homeostasis > ubiquitin-proteasome system > ubiquitin-fold protein conjugation > ubiquitin conjugation (ubiquitylation) > ubiquitin-ligase E3 activities
Identifier: 19.2.2.1.4
Parent bin: Protein homeostasis > ubiquitin-proteasome system > ubiquitin-fold protein conjugation > ubiquitin conjugation (ubiquitylation)
Child terms with annotated genes: Protein homeostasis > ubiquitin-proteasome system > ubiquitin-fold protein conjugation > ubiquitin conjugation (ubiquitylation) > ubiquitin-ligase E3 activities > HECT-type E3 ligase activities (9); Protein homeostasis > ubiquitin-proteasome system > ubiquitin-fold protein conjugation > ubiquitin conjugation (ubiquitylation) > ubiquitin-ligase E3 activities > U-Box E3 ligase activities (46); Protein homeostasis > ubiquitin-proteasome system > ubiquitin-fold protein conjugation > ubiquitin conjugation (ubiquitylation) > ubiquitin-ligase E3 activities > RING-domain E3 ligase activities (193); Protein homeostasis > ubiquitin-proteasome system > ubiquitin-fold protein conjugation > ubiquitin conjugation (ubiquitylation) > ubiquitin-ligase E3 activities > RBR-type E3 ligase activities (18)
